EMBL GEMs Leptospira santarosai serovar Shermani str LT 821: Glycolysis / Gluconeogenesis
Organism: Leptospira santarosai serovar Shermani str LT 821
14 reactions and 17 genes.
The model file names no subsystems; reactions are grouped by the subsystem or pathway that their identifiers have in BiGG, VMH, KEGG or MetaCyc, so a group may be only a fragment of its pathway.

1. Enolase, EC 4.2.1.11
   D-Glycerate 2-phosphate <-> H2O + Phosphoenolpyruvate  (cytosol)
   Genes: WP_004460949.1

2. Pyruvate kinase, EC 2.7.1.40
   ADP + H+ + Phosphoenolpyruvate -> ATP + Pyruvate  (cytosol)
   Genes: WP_004459957.1 or WP_004479389.1

3. Pyruvate dehydrogenase, EC 2.3.1.12
   Coenzyme A + Nicotinamide adenine dinucleotide + Pyruvate -> Acetyl-CoA + CO2 + Nicotinamide adenine dinucleotide - reduced  (cytosol)
   Genes: WP_004458390.1 and WP_004462206.1 and WP_004462208.1 and WP_004462210.1

4. Pyruvate-ferredoxin oxidoreductase, EC 1.2.7.1, 1.2.7.11
   Coenzyme A + Pyruvate + 2 Oxidized ferredoxin -> Acetyl-CoA + CO2 + H+ + 2 Reduced ferredoxin  (cytosol)

5. Fructose-bisphosphate aldolase, EC 4.1.2.13
   D-Fructose 1,6-bisphosphate <-> Dihydroxyacetone phosphate + Glyceraldehyde 3-phosphate  (cytosol)
   Genes: WP_004462846.1

6. Triose-phosphate isomerase, EC 5.3.1.1
   Dihydroxyacetone phosphate <-> Glyceraldehyde 3-phosphate  (cytosol)
   Genes: WP_004462272.1 or WP_004462275.1

7. Glyceraldehyde-3-phosphate dehydrogenase, EC 1.2.1.59
   Glyceraldehyde 3-phosphate + Nicotinamide adenine dinucleotide + Phosphate <-> 3-Phospho-D-glyceroyl phosphate + H+ + Nicotinamide adenine dinucleotide - reduced  (cytosol)
   Genes: WP_004462276.1

8. Phosphoglycerate kinase, EC 2.7.2.3
   3-Phospho-D-glycerate + ATP <-> 3-Phospho-D-glyceroyl phosphate + ADP  (cytosol)
   Genes: WP_004462275.1

9. Fructose-bisphosphatase, EC 3.1.3.11
   D-Fructose 1,6-bisphosphate + H2O -> D-Fructose 6-phosphate + Phosphate  (cytosol)
   Genes: WP_004461368.1

10. Glucose-6-phosphate isomerase, EC 5.3.1.9
   D-Glucose 6-phosphate <-> D-Fructose 6-phosphate  (cytosol)
   Genes: WP_004459454.1

11. Glycine-cleavage complex, EC 1.8.1.4
   Nicotinamide adenine dinucleotide + Dihydrolipolprotein -> H+ + Nicotinamide adenine dinucleotide - reduced + Lipoylprotein  (cytosol)
   Genes: WP_004458390.1 or WP_004460183.1

12. Hexokinase (D-glucose:ATP), EC 2.7.1.2
   ATP + D-Glucose -> ADP + D-Glucose 6-phosphate + H+  (cytosol)
   Genes: WP_004470836.1

13. PEPCK re, EC 4.1.1.32
   GTP + Oxaloacetate -> CO2 + GDP + Phosphoenolpyruvate  (cytosol)
   Genes: WP_004459792.1

14. Phosphoglycerate mutase, EC 5.4.2.12
   D-Glycerate 2-phosphate <-> 3-Phospho-D-glycerate  (cytosol)
   Genes: WP_004459564.1